Purine biosynthesis in Paracidovorax avenae ATCC 19860

Genome GCF_000176855.2 (Betaproteobacteria); 17 of 20 orthologous groups present.

- PurF, Glutamine phosphoribosylpyrophosphate amidotransferase (COG0034; EC 2.4.2.14): ACAV_RS08915 (WP_013594238.1, 501 aa)
  5-phospho-beta-D-ribosylamine + L-glutamate + diphosphate = 5-phospho-alpha-D-ribose 1-diphosphate + L-glutamine + H2O
- PurD, Phosphoribosylamine-glycine ligase (COG0151; EC 6.3.4.13): ACAV_RS10165 (WP_013594483.1, 426 aa)
  5-phospho-beta-D-ribosylamine + glycine + ATP = N(1)-(5-phospho-beta-D-ribosyl)glycinamide + ADP + phosphate + H(+)
- PurN, Folate-dependent phosphoribosylglycinamide formyltransferase (COG0299; EC 2.1.2.2): ACAV_RS16385 (WP_013595693.1, 194 aa), ACAV_RS18055 (WP_013596022.1, 287 aa)
  N(1)-(5-phospho-beta-D-ribosyl)glycinamide + (6R)-10-formyltetrahydrofolate = N(2)-formyl-N(1)-(5-phospho-beta-D-ribosyl)glycinamide + (6S)-5,6,7,8-tetrahydrofolate + H(+)
- PurT, Formate-dependent phosphoribosylglycinamide formyltransferase (COG0027; EC 2.1.2.-): ACAV_RS20625 (WP_013596521.1, 414 aa)
- PurU, Formyltetrahydrofolate hydrolase (COG0788; EC 3.5.1.10): ACAV_RS03010 (WP_013593099.1, 282 aa)
  (6R)-10-formyltetrahydrofolate + H2O = (6S)-5,6,7,8-tetrahydrofolate + formate + H(+)
- PurL1, Phosphoribosylformylglycinamidine (FGAM) synthase, synthetase domain (COG0046; EC 6.3.5.3): ACAV_RS10795 (WP_013594608.1, 1340 aa)
  N(2)-formyl-N(1)-(5-phospho-beta-D-ribosyl)glycinamide + L-glutamine + ATP + H2O = 2-formamido-N(1)-(5-O-phospho-beta-D-ribosyl)acetamidine + L-glutamate + ADP + phosphate + H(+)
- PurL2, Phosphoribosylformylglycinamidine (FGAM) synthase, glutamine amidotransferase domain (COG0047; EC 6.3.5.3): ACAV_RS10795 (WP_013594608.1, 1340 aa)
  N(2)-formyl-N(1)-(5-phospho-beta-D-ribosyl)glycinamide + L-glutamine + ATP + H2O = 2-formamido-N(1)-(5-O-phospho-beta-D-ribosyl)acetamidine + L-glutamate + ADP + phosphate + H(+)
- PurM, Phosphoribosylaminoimidazole (AIR) synthetase (COG0150; EC 6.3.3.1): ACAV_RS15820 (WP_013595583.1, 352 aa)
  2-formamido-N(1)-(5-O-phospho-beta-D-ribosyl)acetamidine + ATP = 5-amino-1-(5-phospho-beta-D-ribosyl)imidazole + ADP + phosphate + H(+)
- PurK, Phosphoribosylaminoimidazole carboxylase (NCAIR synthetase) (COG0026; EC 6.3.4.18): ACAV_RS22290 (WP_013596831.1, 393 aa)
  5-amino-1-(5-phospho-beta-D-ribosyl)imidazole + hydrogencarbonate + ATP = 5-carboxyamino-1-(5-phospho-D-ribosyl)imidazole + ADP + phosphate + 2 H(+)
- PurE, Phosphoribosylcarboxyaminoimidazole (NCAIR) mutase (COG0041; EC 5.4.99.18): ACAV_RS22285 (WP_013596830.1, 165 aa)
  5-carboxyamino-1-(5-phospho-D-ribosyl)imidazole + H(+) = 5-amino-1-(5-phospho-D-ribosyl)imidazole-4-carboxylate
- PurC, Phosphoribosylaminoimidazole-succinocarboxamide (SAICAR) synthase (COG0152; EC 6.3.2.6): ACAV_RS22270 (WP_013596827.1, 308 aa)
  5-amino-1-(5-phospho-D-ribosyl)imidazole-4-carboxylate + L-aspartate + ATP = (2S)-2-[5-amino-1-(5-phospho-beta-D-ribosyl)imidazole-4-carboxamido]succinate + ADP + phosphate + 2 H(+)
- PurB, Adenylosuccinate lyase (COG0015; EC 4.3.2.2): ACAV_RS15530 (WP_013595524.1, 453 aa), ACAV_RS22875 (WP_013596948.1, 459 aa)
  (1) N(6)-(1,2-dicarboxyethyl)-AMP = fumarate + AMP. (2) (2S)-2-[5-amino-1-(5-phospho-beta-D-ribosyl)imidazole-4-carboxamido]succinate = 5-amino-1-(5-phospho-beta-D-ribosyl)imidazole-4-carboxamide + fumarate
- PurH, Phosphoribosylaminoimidazolecarboxamide formyltransferase (AICAR transformylase) (COG0138; EC 2.1.2.3): ACAV_RS04120 (WP_013593316.1, 533 aa)
  (6R)-10-formyltetrahydrofolate + 5-amino-1-(5-phospho-beta-D-ribosyl)imidazole-4-carboxamide = 5-formamido-1-(5-phospho-D-ribosyl)imidazole-4-carboxamide + (6S)-5,6,7,8-tetrahydrofolate
- PurA, Adenylosuccinate synthase (COG0104; EC 6.3.4.4): ACAV_RS07210 (WP_013593919.1, 459 aa)
  IMP + L-aspartate + GTP = N(6)-(1,2-dicarboxyethyl)-AMP + GDP + phosphate + 2 H(+)
- GuaB, IMP dehydrogenase/GMP reductase (COG0516; EC 1.1.1.205): ACAV_RS09255 (WP_013594303.1, 489 aa), ACAV_RS16130 (WP_013595645.1, 325 aa)
  IMP + NAD(+) + H2O = XMP + NADH + H(+)
- GuaA1, GMP synthase, glutamine amidotransferase domain (COG0518; EC 6.3.5.2): ACAV_RS01905 (WP_013592901.1, 248 aa), ACAV_RS09270 (WP_013594306.1, 541 aa)
  XMP + L-glutamine + ATP + H2O = GMP + L-glutamate + AMP + diphosphate + 2 H(+)
- GuaA2, GMP synthase, PP-ATPase domain/subunit (COG0519; EC 6.3.5.2): ACAV_RS09270 (WP_013594306.1, 541 aa)
  XMP + L-glutamine + ATP + H2O = GMP + L-glutamate + AMP + diphosphate + 2 H(+)
Not found in this genome: PurS (COG1828), PurP (COG1759), PurO (COG3363)
